A KEGG organism pathway
Organism: Corticium candelabrum (Eukaryotes > Animals > other Metazoa > Poriferans)
Projected from a reference pathway through KEGG orthologs, so not all of it need apply to this organism.
Only part of this genome's gene assignments is listed here.

## Genes
  134190690: glycoprotein 6-alpha-L-fucosyltransferase [K00717; EC 2.4.1.68]
  134178689: CMP-N-acetylneuraminate-beta-galactosamide-alpha-2,3-sialyltransferase 1-like [K00780; EC 2.4.3.2, 2.4.3.4]
  134197014: CMP-N-acetylneuraminate-beta-galactosamide-alpha-2,3-sialyltransferase 1-like [K00780; EC 2.4.3.2, 2.4.3.4]
  134184883: carbohydrate 6-sulfotransferase 2 [K04745; EC 2.8.2.-]
  134186329: beta-1,4-galactosyltransferase 1 [K07966; EC 2.4.1.22, 2.4.1.90, 2.4.1.38, 2.4.1.-]
  134180060: beta-1,4-galactosyltransferase 3 [K07968; EC 2.4.1.90, 2.4.1.38, 2.4.1.-]

The pathway described above: Glycosaminoglycan biosynthesis - keratan sulfate - Corticium candelabrum
KEGG pathway cclm00533
Class: Metabolism > Glycan biosynthesis and metabolism
